DNA replication in Eisenbergiella porci

Class: Genetic information processing. Proteins placed by automatic annotation (unreviewed entries).

Member: ribonucleoside-diphosphate reductase (EC 1.17.4.1). Genes: FYJ45_10785 (A0A6N7W0J4), FYJ45_10790 (A0A6N7WH81)
  a 2'-deoxyribonucleoside 5'-diphosphate + [thioredoxin]-disulfide + H2O = a ribonucleoside 5'-diphosphate + [thioredoxin]-dithiol [RHEA:23252]
